Siroheme biosynthesis in Pedobacter chinensis

Class: Porphyrin-containing compound metabolism. Proteins placed by automatic annotation (unreviewed entries).

Sub-pathway: sirohydrochlorin from precorrin-2
Step 1 of 1: precorrin-2 dehydrogenase (EC 1.3.1.76). Genes: DU508_05215 (A0A369Q0R5)
  precorrin-2 + NAD(+) = sirohydrochlorin + NADH + 2 H(+) [RHEA:15613]
